# RNA processing > mRNA silencing > transacting siRNA pathway > DRB4-DRB7.1 dsRNA-binding regulator complex > component DRB4

Organism: Ceratophyllum demersum
Source: MapMan bin assignment (PLAZA 5.0)

Genes assigned to this bin (1):
- CDE10G0073

Identifier: 16.9.1.4.1
Parent bin: RNA processing > mRNA silencing > transacting siRNA pathway > DRB4-DRB7.1 dsRNA-binding regulator complex
